Methionine Metabolism in Thiothrix lacustris DSM 21227
Subsystem of EMBL GEMs Thiothrix lacustris DSM 21227, a genome-scale metabolic model of Thiothrix lacustris DSM 21227. It holds 12 reactions and 8 genes.
The model file names no subsystems; reactions are grouped by the subsystem or pathway that their identifiers have in BiGG, VMH, KEGG or MetaCyc, so a group may be only a fragment of its pathway.

1. Adenosylhomocysteinase, EC 3.3.1.1
   S-Adenosyl-L-homocysteine + H2O <=> Adenosine + L-Homocysteine  (cytosol)
   Genes: WP_028488271.1

2. Methionine synthase, EC 2.1.1.13
   5-Methyltetrahydrofolate + L-Homocysteine => H+ + L-Methionine + 5,6,7,8-Tetrahydrofolate  (cytosol)
   Genes: WP_028489777.1

3. Methionine adenosyltransferase, EC 2.5.1.6
   ATP + H2O + L-Methionine => S-Adenosyl-L-methionine + Phosphate + Diphosphate  (cytosol)
   Genes: WP_028488272.1

4. Methionine g lyase, EC 4.4.1.11
   H2O + L-Methionine => 2-Oxobutanoate + Ammonium + Methanethiol  (cytosol)
   Genes: WP_028488713.1 or WP_038141826.1

5. Methionine oxidation (spontaneous)
   Hydrogen peroxide + L-Methionine => H2O + L-Methionine Sulfoxide  (cytosol)
   Genes: none (spontaneous)

6. L-methionine-S-oxide reductase, EC 1.8.4.14
   L-Methionine Sulfoxide + Reduced thioredoxin => H2O + L-Methionine + Oxidized thioredoxin  (cytosol)
   Genes: WP_028487956.1

7. Methionine oxidation 2 (spontaneous)
   Hydrogen peroxide + L-Methionine => H2O + L-methionine-R-sulfoxide  (cytosol)
   Genes: none (spontaneous)

8. L-methionine-R-sulfoxide reductase, EC 1.8.4.14
   L-methionine-R-sulfoxide + Reduced thioredoxin => H2O + L-Methionine + Oxidized thioredoxin  (cytosol)
   Genes: WP_028487956.1

9. METS, EC 2.1.1.13
   5-Methyltetrahydrofolate + L-Homocysteine => L-Methionine + 5,6,7,8-Tetrahydrofolate  (cytosol)
   Genes: WP_028489777.1

10. Homoserine O trans acetylase, EC 2.3.1.31
   Acetyl-CoA + L-Homoserine <=> Coenzyme A + O Acetyl L homoserine  (cytosol)

11. O acetylhomoserine  thiol  lyase, EC 2.5.1.49
   Hydrogen sulfide + O Acetyl L homoserine => Acetate + H+ + L-Homocysteine  (cytosol)
   Genes: WP_028488350.1

12. Homoserine O-succinyltransferase, EC 2.3.1.46
   L-Homoserine + Succinyl-CoA => Coenzyme A + O-Succinyl-L-homoserine  (cytosol)
   Genes: WP_028489154.1

Genes: WP_028488271.1, WP_028488350.1, WP_028489154.1, WP_028488272.1, WP_028488713.1, WP_038141826.1, WP_028489777.1, WP_028487956.1